Organism: Citrus clementina

Inferred computationally, by protein orthology, from the curated rice pathway; names of forms and residue numbers follow that pathway's proteins.

Steps (the source gives no order; links and order are inferred where one step's product is used by another):

1. Expression of PRR37 (ABA-independent)
Outputs: Homologues of PRR37
Compartment: nucleoplasm
Inhibitors (-): Mild drought [cytosol]
Where:
  Homologues of PRR37 = any of LOC18039991, LOC18044744
Leads to: step 2

2. Expression of Hd1 (ABA-independent)
Outputs: Homologues of Hd1
Compartment: nucleoplasm
Positive regulators: Homologues of PRR37
Where:
  Homologues of Hd1 = any of LOC18047447, LOC18039148

Participating genes (4): LOC18039148, LOC18039991, LOC18044744, LOC18047447

These steps make up the pathway: Drought escape (DE) via ABA-independent pathway
Plant Reactome R-CCL-9928946

Part of: Mild drought